A KEGG organism pathway
Organism: Odocoileus virginianus (white-tailed deer) (Eukaryotes > Animals > Mammals > Artiodactyla)
The steps and any description are KEGG's general ones. This genome's genes are matched to them by orthology.

## Genes
110122425: membrane cofactor protein-like [K04007]
110148103: membrane cofactor protein-like isoform X1 [K04007]
110148104: membrane cofactor protein-like isoform X2 [K04007]
110148106: membrane cofactor protein-like isoform X1 [K04007]
CD80 (110136210): (RefSeq) T-lymphocyte activation antigen CD80 [K05412]
CD86 (110133384): (RefSeq) T-lymphocyte activation antigen CD86 isoform X2 [K05413]
CXADR (110145176): coxsackievirus and adenovirus receptor [K06788]

Name of this pathway: Virion - Adenovirus - Odocoileus virginianus (white-tailed deer)
KEGG pathway ovr03267
Class: Genetic Information Processing > Information processing in viruses
